Protein homeostasis > autophagy > initiation complex > kinase component ATG1
Oryza alta, MapMan bin assignment (PLAZA 5.0)

Identifier: 19.3.1.1
Parent bin: Protein homeostasis > autophagy > initiation complex

Genes assigned to this bin (4):
- GWHGAZTO000217
- GWHGAZTO001711
- GWHGAZTO021851
- GWHGAZTO023277
